A KEGG organism pathway
Organism: Nocardiopsis exhalans (Prokaryotes > Bacteria > Actinomycetota > Nocardiopsis)
Genes are placed on KEGG's reference pathway by orthology. The organism may not use every step.

[Genes]
rpoB (NE857_05205): DNA-directed RNA polymerase subunit beta [K03043; EC 2.7.7.6]
NE857_05210: DNA-directed RNA polymerase subunit beta' [K03046; EC 2.7.7.6]
NE857_05385: DNA-directed RNA polymerase subunit alpha [K03040; EC 2.7.7.6]
rpoZ (NE857_23360): DNA-directed RNA polymerase subunit omega [K03060; EC 2.7.7.6]

Name of this pathway: RNA polymerase - Nocardiopsis exhalans
KEGG pathway nex03020
Class: Genetic Information Processing > Transcription
